A KEGG organism pathway
Organism: Chloracidobacterium thermophilum (Prokaryotes > Bacteria > Acidobacteriota > Chloracidobacterium)
Genes are placed on KEGG's reference pathway by orthology. The organism may not use every step.

Reaction sequence 1:
(1) Acetyl-CoA <=> Acetyl phosphate. Acetyl-CoA + Orthophosphate <=> CoA + Acetyl phosphate (R00230, EC 2.3.1.8). Catalysed by phosphate acetyltransferase: Cabther_A1909.
(2) Acetyl phosphate <=> Acetate. ATP + Acetate <=> ADP + Acetyl phosphate (R00315, EC 2.7.2.1). Catalysed by acetate kinase: Cabther_B0746.

Reaction sequence 2 (genes listed for only part of it):
(1) Acetyl-CoA => Pyruvate. 2 Reduced ferredoxin + Acetyl-CoA + CO2 + 2 H+ <=> 2 Oxidized ferredoxin + Pyruvate + CoA (R01196, EC 1.2.7.11). Catalysed by 2-oxoglutarate/2-oxoacid ferredoxin oxidoreductase subunit alpha: Cabther_B0327; 2-oxoglutarate/2-oxoacid ferredoxin oxidoreductase subunit beta: Cabther_B0326.
(2) Pyruvate => Phosphoenolpyruvate. ATP + Pyruvate + Orthophosphate <=> AMP + Phosphoenolpyruvate + Diphosphate (R00206, EC 2.7.9.1). Catalysed by pyruvate, orthophosphate dikinase: Cabther_A1636.
(3) Phosphoenolpyruvate => Oxaloacetate. Orthophosphate + Oxaloacetate <=> H2O + Phosphoenolpyruvate + CO2 (R00345, EC 4.1.1.31). Catalysed by phosphoenolpyruvate carboxylase: Cabther_A2240.
(4) Oxaloacetate => (S)-Malate. (S)-Malate + NAD+ <=> Oxaloacetate + NADH + H+ (R00342, EC 1.1.1.37). Catalysed by malate dehydrogenase: Cabther_B0639.
(5) (S)-Malate <=> Fumarate. (S)-Malate <=> Fumarate + H2O (R01082, EC 4.2.1.2). Catalysed by fumarate hydratase, class II: Cabther_A0338.
(6) Fumarate <=> Succinate. Quinone + Succinate <=> Hydroquinone + Fumarate (R02164, EC 1.3.5.1). Catalysed by succinate dehydrogenase flavoprotein subunit: Cabther_A0554; succinate dehydrogenase iron-sulfur subunit: Cabther_A0552; succinate dehydrogenase cytochrome b subunit: Cabther_A0555.
(7) Succinate => Succinyl-CoA. ATP + Succinate + CoA <=> ADP + Orthophosphate + Succinyl-CoA (R00405, EC 6.2.1.5). Catalysed by succinyl-CoA synthetase alpha subunit: Cabther_A0318, Cabther_A1177; succinyl-CoA synthetase beta subunit: Cabther_A1746.
(8) Succinyl-CoA => 2-Oxoglutarate. 2 Reduced ferredoxin + Succinyl-CoA + CO2 + 2 H+ <=> 2 Oxidized ferredoxin + 2-Oxoglutarate + CoA (R01197, EC 1.2.7.11, 1.2.7.3). Catalysed by 2-oxoglutarate/2-oxoacid ferredoxin oxidoreductase subunit alpha: Cabther_B0327; 2-oxoglutarate/2-oxoacid ferredoxin oxidoreductase subunit beta: Cabther_B0326.
(9) 2-Oxoglutarate => Isocitrate. Isocitrate + NADP+ <=> 2-Oxoglutarate + CO2 + NADPH + H+ (R00267, EC 1.1.1.42). Catalysed by isocitrate dehydrogenase: Cabther_A1903.
(10) Isocitrate => cis-Aconitate. Isocitrate <=> cis-Aconitate + H2O (R01900, EC 4.2.1.3). Catalysed by aconitate hydratase: Cabther_B0612.
(11) cis-Aconitate => Citrate. Citrate <=> cis-Aconitate + H2O (R01325, EC 4.2.1.3). Catalysed by aconitate hydratase: Cabther_B0612.
(12) Citrate => (3S)-Citryl-CoA. ATP + Citrate + CoA <=> ADP + Orthophosphate + (3S)-Citryl-CoA (R01322, EC 6.2.1.18). Catalysed by citryl-CoA synthetase large subunit: Cabther_A1178.
(13) (3S)-Citryl-CoA => Oxaloacetate + Acetyl-CoA. Reaction R00354. No gene is listed for this step.

Further reactions:
Acetyl-CoA => Malonyl-CoA. ATP + Acetyl-CoA + HCO3- <=> ADP + Orthophosphate + Malonyl-CoA (R00742, EC 6.4.1.2). Catalysed by acetyl-CoA carboxylase carboxyl transferase subunit alpha: Cabther_A0290; acetyl-CoA carboxylase carboxyl transferase subunit beta: Cabther_A0523.
Malonyl-CoA => 3-Oxopropanoate. 3-Oxopropanoate + CoA + NADP+ <=> Malonyl-CoA + NADPH + H+ (R00740, EC 1.2.1.75). Catalysed by malonyl-CoA reductase / 3-hydroxypropionate dehydrogenase (NADP+): Cabther_B0159.
3-Oxopropanoate => 3-Hydroxypropanoate. 3-Hydroxypropanoate + NADP+ <=> 3-Oxopropanoate + NADPH + H+ (R09289, EC 1.1.1.298). Catalysed by malonyl-CoA reductase / 3-hydroxypropionate dehydrogenase (NADP+): Cabther_B0159.
3-Hydroxypropanoate => 3-Hydroxypropionyl-CoA. 3-Hydroxypropionyl-CoA + Diphosphate + AMP <=> 3-Hydroxypropanoate + CoA + ATP (R09286, EC 6.2.1.36). Catalysed by acrylyl-CoA reductase (NADPH) / 3-hydroxypropionyl-CoA dehydratase / 3-hydroxypropionyl-CoA synthetase: Cabther_B0610.
3-Hydroxypropionyl-CoA => Propenoyl-CoA. 3-Hydroxypropionyl-CoA <=> Propenoyl-CoA + H2O (R03045, EC 4.2.1.116). Catalysed by acrylyl-CoA reductase (NADPH) / 3-hydroxypropionyl-CoA dehydratase / 3-hydroxypropionyl-CoA synthetase: Cabther_B0610.
Propenoyl-CoA => Propanoyl-CoA. Propanoyl-CoA + NADP+ <=> Propenoyl-CoA + NADPH + H+ (R00919, EC 1.3.1.84). Catalysed by acrylyl-CoA reductase (NADPH) / 3-hydroxypropionyl-CoA dehydratase / 3-hydroxypropionyl-CoA synthetase: Cabther_B0610.
(S)-Methylmalonyl-CoA => (R)-Methylmalonyl-CoA. (R)-Methylmalonyl-CoA <=> (S)-Methylmalonyl-CoA (R02765, EC 5.1.99.1). Catalysed by methylmalonyl-CoA/ethylmalonyl-CoA epimerase: Cabther_A1887.
(R)-Methylmalonyl-CoA <=> Succinyl-CoA (R00833, EC 5.4.99.2). Catalysed by methylmalonyl-CoA mutase, N-terminal domain: Cabther_A0363, Cabther_A0560; methylmalonyl-CoA mutase, C-terminal domain: Cabther_A0059.
Acetoacetyl-CoA => Acetyl-CoA. 2 Acetyl-CoA <=> CoA + Acetoacetyl-CoA (R00238, EC 2.3.1.9). Catalysed by acetyl-CoA C-acetyltransferase: Cabther_B0569, Cabther_A1856.
Formate + Tetrahydrofolate => 10-Formyltetrahydrofolate. Tetrahydrofolate + Formate + ATP <=> ADP + Orthophosphate + 10-Formyltetrahydrofolate (R00943, EC 6.3.4.3). Catalysed by formate--tetrahydrofolate ligase: Cabther_A1972.
10-Formyltetrahydrofolate => 5,10-Methenyltetrahydrofolate. 5,10-Methenyltetrahydrofolate + H2O <=> 10-Formyltetrahydrofolate + H+ (R01655, EC 3.5.4.9). Catalysed by methylenetetrahydrofolate dehydrogenase (NADP+) / methenyltetrahydrofolate cyclohydrolase: Cabther_A0314.
5,10-Methenyltetrahydrofolate => 5,10-Methylenetetrahydrofolate. 5,10-Methylenetetrahydrofolate + NADP+ <=> 5,10-Methenyltetrahydrofolate + NADPH (R01220, EC 1.5.1.5). Catalysed by methylenetetrahydrofolate dehydrogenase (NADP+) / methenyltetrahydrofolate cyclohydrolase: Cabther_A0314.
Acetate => Acetyl-CoA. ATP + Acetate + CoA <=> AMP + Diphosphate + Acetyl-CoA (R00235, EC 6.2.1.1). Catalysed by acetyl-CoA synthetase: Cabther_B0662.

Name of this pathway: Carbon fixation pathways in prokaryotes - Chloracidobacterium thermophilum
KEGG pathway ctm00720
Class: Metabolism > Energy metabolism

Modules complete in this genome:
Phosphate acetyltransferase-acetate kinase pathway, acetyl-CoA => acetate (M00579)
